Phosphatidylethanolamine biosynthesis in Thauera propionica

Class: Phospholipid metabolism. Proteins placed by automatic annotation (unreviewed entries).

Sub-pathway: phosphatidylethanolamine from CDP-diacylglycerol
Step 2 of 2: phosphatidylserine decarboxylase (EC 4.1.1.65). Genes: psd (CGK74_00570, A0A235F348)
  a 1,2-diacyl-sn-glycero-3-phospho-L-serine + H(+) = a 1,2-diacyl-sn-glycero-3-phosphoethanolamine + CO2 [RHEA:20828]
